C5-Branched dibasic acid metabolism - Paenibacillus donghaensis
KEGG pathway pdh00660
Organism: Paenibacillus donghaensis (Prokaryotes > Bacteria > Bacilli > Paenibacillus)
The steps and any description are KEGG's general ones. This genome's genes are matched to them by orthology.
Class: Metabolism > Carbohydrate metabolism

Isoleucine biosynthesis, pyruvate => 2-oxobutanoate (module M00535, partly present):
1. Pyruvate => (R)-2-Methylmalate. Reaction R07399. No gene is listed for this step.
2. (R)-2-Methylmalate <=> 2-Methylmaleate. (R)-2-Methylmalate <=> 2-Methylmaleate + H2O (R03896, EC 4.2.1.35). Catalysed by 3-isopropylmalate/(R)-2-methylmalate dehydratase large subunit: leuC (B9T62_19870); 3-isopropylmalate/(R)-2-methylmalate dehydratase small subunit: leuD (B9T62_19865).
3. 2-Methylmaleate <=> D-erythro-3-Methylmalate. 2-Methylmaleate + H2O <=> D-erythro-3-Methylmalate (R03898, EC 4.2.1.35). Catalysed by 3-isopropylmalate/(R)-2-methylmalate dehydratase large subunit: leuC; 3-isopropylmalate/(R)-2-methylmalate dehydratase small subunit: leuD.
4. D-erythro-3-Methylmalate <=> 2-Oxobutanoate. 2-Oxobutanoate + CO2 + NADH + H+ <=> D-erythro-3-Methylmalate + NAD+ (R00994, EC 1.1.1.85). Catalysed by 3-isopropylmalate dehydrogenase: leuB (B9T62_01825).

Further reactions:
- Pyruvate => (S)-2-Acetolactate. (S)-2-Acetolactate + CO2 <=> 2 Pyruvate (R00226, EC 2.2.1.6). Catalysed by acetolactate synthase I/II/III large subunit: ilvB (B9T62_01765); acetolactate synthase I/III small subunit: B9T62_01770.
- Itaconate <=> Itaconyl-CoA. ATP + Itaconate + CoA <=> ADP + Orthophosphate + Itaconyl-CoA (R02404, EC 6.2.1.5). Catalysed by succinyl-CoA synthetase alpha subunit: B9T62_16655; succinyl-CoA synthetase beta subunit: B9T62_16660.
